L-lysine biosynthesis via DAP pathway in Thalassovita taeanensis

Class: Amino-acid biosynthesis. Proteins placed by automatic annotation (unreviewed entries).

Sub-pathway: (S)-tetrahydrodipicolinate from L-aspartate
Step 1 of 4: aspartate kinase (EC 2.7.2.4). Genes: SAMN04488092_10240 (A0A1H9A7Z2)
  L-aspartate + ATP = 4-phospho-L-aspartate + ADP [RHEA:23776]
Step 2 of 4: aspartate-semialdehyde dehydrogenase (EC 1.2.1.11). Genes: asd (SAMN04488092_102423, A0A1H9B8Y9)
  L-aspartate 4-semialdehyde + phosphate + NADP(+) = 4-phospho-L-aspartate + NADPH + H(+) [RHEA:24284]
Step 3 of 4: 4-hydroxy-tetrahydrodipicolinate synthase (EC 4.3.3.7). Genes: dapA (SAMN04488092_103158, A0A1H9C888)
  L-aspartate 4-semialdehyde + pyruvate = (2S,4S)-4-hydroxy-2,3,4,5-tetrahydrodipicolinate + H2O + H(+) [RHEA:34171]
Step 4 of 4: 4-hydroxy-tetrahydrodipicolinate reductase (EC 1.17.1.8). Genes: dapB (SAMN04488092_103131, A0A1H9C6H2)
  (S)-2,3,4,5-tetrahydrodipicolinate + NAD(+) + H2O = (2S,4S)-4-hydroxy-2,3,4,5-tetrahydrodipicolinate + NADH + H(+) [RHEA:35323]
  (S)-2,3,4,5-tetrahydrodipicolinate + NADP(+) + H2O = (2S,4S)-4-hydroxy-2,3,4,5-tetrahydrodipicolinate + NADPH + H(+) [RHEA:35331]

Sub-pathway: LL-2,6-diaminopimelate from (S)-tetrahydrodipicolinate (succinylase route)
Step 1 of 3: 2,3,4,5-tetrahydropyridine-2,6-dicarboxylate N-succinyltransferase (EC 2.3.1.117). Genes: dapD (SAMN04488092_104283, A0A1H9DU85)
  (S)-2,3,4,5-tetrahydrodipicolinate + succinyl-CoA + H2O = (S)-2-succinylamino-6-oxoheptanedioate + CoA [RHEA:17325]
Step 3 of 3: succinyl-diaminopimelate desuccinylase (EC 3.5.1.18). Genes: dapE (SAMN04488092_104288, A0A1H9DW96)
  N-succinyl-(2S,6S)-2,6-diaminopimelate + H2O = (2S,6S)-2,6-diaminopimelate + succinate [RHEA:22608]

Sub-pathway: DL-2,6-diaminopimelate from LL-2,6-diaminopimelate
Step 1 of 1: diaminopimelate epimerase (EC 5.1.1.7). Genes: dapF (SAMN04488092_11161, A0A1H9I639)
  (2S,6S)-2,6-diaminopimelate = meso-2,6-diaminopimelate [RHEA:15393]

Sub-pathway: L-lysine from DL-2,6-diaminopimelate
Step 1 of 1: diaminopimelate decarboxylase (EC 4.1.1.20). Genes: lysA (SAMN04488092_102217, A0A1H9AQ67)
  meso-2,6-diaminopimelate + H(+) = L-lysine + CO2 [RHEA:15101]
